volatile benzenoid biosynthesis I (ester formation)

Organism: Rosa multiflora
Source: RmultifloraCyc enzyme list, placed on PMN pathways by enzyme name (computationally predicted pathway/genome database)

Steps:
1. benzyl alcohol + acetyl-CoA => benzyl acetate + coenzyme A (EC 2.3.1.224; RXN-6762)
   enzyme: acetyl-coenzyme A:acetyl alcohol acetyltransferase, encoded by RMU_SC0002489.1_G000028
2. benzyl alcohol + benzoyl-CoA => benzyl benzoate + coenzyme A (EC 2.3.1.196; RXN-6724)
   enzyme: benzoyl-CoA:benzyl alcohol benzoyltransferase, encoded by RMU_SC0016279.1_G000002, RMU_SC0006422.1_G000031, RMU_SC0009579.1_G000017, RMU_SC0003764.1_G000001, RMU_SC0004199.1_G000004, RMU_SC0004199.1_G000006, RMU_SC0004199.1_G000019, RMU_SC0004199.1_G000022, RMU_SC0005063.1_G000018, RMU_SSC0000387.1_G000031
3. S-adenosyl-L-methionine + salicylate => methylsalicylate + S-adenosyl-L-homocysteine (EC 2.1.1.274; RXN-6723)
   enzyme: salicylate 1-O-methyltransferase, encoded by RMU_SC0016482.1_G000001, RMU_SC0018713.1_G000002, RMU_SC0001780.1_G000008, RMU_SC0002550.1_G000004, RMU_SC0008601.1_G000002, RMU_SC0004082.1_G000012, RMU_SC0011954.1_G000001, RMU_SSC0000066.1_G000015
4. S-adenosyl-L-methionine + benzoate => methyl benzoate + S-adenosyl-L-homocysteine (EC 2.1.1.273; RXN-6722)
   enzyme: S-adenosyl-L-methionine:benzoic acid carboxymethyltransferase, encoded by RMU_SC0018713.1_G000002, RMU_SC0001780.1_G000008, RMU_SC0002550.1_G000004

Genes (19): RMU_SC0002489.1_G000028, RMU_SC0016279.1_G000002, RMU_SC0006422.1_G000031, RMU_SC0009579.1_G000017, RMU_SC0003764.1_G000001, RMU_SC0004199.1_G000004, RMU_SC0004199.1_G000006, RMU_SC0004199.1_G000019, RMU_SC0004199.1_G000022, RMU_SC0005063.1_G000018, RMU_SSC0000387.1_G000031, RMU_SC0016482.1_G000001, RMU_SC0018713.1_G000002, RMU_SC0001780.1_G000008, RMU_SC0002550.1_G000004, RMU_SC0008601.1_G000002, RMU_SC0004082.1_G000012, RMU_SC0011954.1_G000001, RMU_SSC0000066.1_G000015

Identifier: PWY-4203
Pathway class: Volatile Benzenoid Biosynthesis
Evidence in the reference record: author statement, experimental
References: PMID 15326281, 12732318, 9489012, 14617060, 12226525

Summary (from the reference record of this pathway):
General information: A broad variety of volatile ester compounds have been found to constitute components of complex cocktails in numerous plants emitted to serve in both reproductive and vegetative processes. More than 1.000 low-molecular-weight organic compounds have been identified to date [PMID 15326281], most of them components of floral scents. The flower volatiles function as pollinator attractants but may also be involved in defense mechanism, such as airborne signals to attract natural predators of herbivores [PMID 12732318], to directly repel herbivores or to activate defense-related genes in neighboring plants or healthy tissue in infected plants. Methylbenzoate, methylsalicylate, benzylbenzoate and benzylacetate are found and investigated in floral scents of Clarkia breweri and Arabidopsis thaliana. Together with cinnamoic esters, terpenoids, fatty acid derivatives, C5-branched compounds, and various nitrogen and sulfur containing compounds [PMID 15326281] benzenoid esters form the core of physiologically active volatiles in plants. Certain volatiles such as methylsalicylate and methyl jasmonate (jasmonic acid biosynthesis) are also thought to be involved in cell-to-cell signaling. Special information: The acetyl CoA:acetyl alcohol acetyltransferase (BEAT) catalyzes the formation of benzylacetate in Clarkia breweri which represents 20 to 40% of the total scent output of this plant. Two other major volatiles benzylbenzoate and methylsalicylate account for 5% each of the scent [PMID 9489012]. In Arabidopsis thaliana the emission of methylsalicylate and methylbenzoate has been observed as a response to biotic and abiotic stress. The enzyme(s) catalyzing those reactions SAMT (salicylic acid methyltransferase) and BAMT (benzoic acid methyltransferase) - together with the THeobromine synthase termed as SABATH family - represent a structural related group with no significant sequence similarity to other methyltransferases. The Arabidopsis thaliana gene AtBSMT1 and its ortholog in Arabidopsis lyrata (AlBSMT1) can use both substrates (salicylic acid, benzoic acid) but express different substrate affinities [PMID 14617060]. Benzoyl-coenzyme A (CoA):benzyl alcohol benzoyl transferase (BEBT) identified from Clarkia breweri catalyzes the formation of benzylbenzoate (a major volatile) with a broader substrate specificity towards other alcohols and acetyl CoAs. Interestingly, the most similar protein to BEBT found in Arabidopsis does not accept benzoyl CoA but catalyzes the formation of cis-3-hexen-1-yl acetate, another green-leaf volatile using acetyl CoA as substrate [PMID 12226525].
